One subsystem of EMBL GEMs Alysiella crassa DSM 2578, a genome-scale metabolic model of Alysiella crassa DSM 2578: 10 reactions and 11 genes.
The model file names no subsystems; reactions are grouped by the subsystem or pathway that their identifiers have in BiGG, VMH, KEGG or MetaCyc, so a group may be only a fragment of its pathway.

- 7,8-Dihydrofolate + NADP+ <=> NADPH + Folate in the cytosol. Dihydrofolate reductase, encoded by WP_034295004.1.
- ATP + Formate + 5,6,7,8-Tetrahydrofolate => 10-Formyltetrahydrofolate + ADP + Phosphate in the cytosol. Formate-tetrahydrofolate ligase (EC 6.3.4.3), encoded by WP_034292327.1.
- H2O + 5,10-Methenyltetrahydrofolate <=> 10-Formyltetrahydrofolate + H+ in the cytosol. Methenyltetrahydrofolate cyclohydrolase (EC 3.5.4.9), encoded by WP_034292161.1.
- Glycolaldehyde + H2O + NAD+ => Glycolate + 2 H+ + NADH in the cytosol. Glycolaldehyde dehydrogenase (EC 1.2.1.21), no gene assigned.
- Glycine + NAD+ + 5,6,7,8-Tetrahydrofolate => CO2 + 5,10-Methylenetetrahydrofolate + NADH + Ammonium in the cytosol. Glycine Cleavage System (EC 2.1.2.10), encoded by (WP_034294175.1 and WP_034294995.1 and WP_034294998.1 and WP_034295001.1) or (WP_034294995.1 and WP_034294998.1 and WP_034295001.1 and WP_034296487.1).
- 5,10-Methylenetetrahydrofolate + NADP+ <=> 5,10-Methenyltetrahydrofolate + NADPH in the cytosol. Methylenetetrahydrofolate dehydrogenase (NADP) (EC 1.5.1.5), encoded by WP_034292161.1.
- H2O + 5,10-Methenyltetrahydrofolate => 5-Formyltetrahydrofolate + H+ in the cytosol. Tetrahydrofolate aminomethyltransferase (EC 2.1.2.10), encoded by WP_034291928.1.
- 5-Formyltetrahydrofolate + H+ => H2O + 5,10-Methenyltetrahydrofolate in the cytosol. Aminomethyltransferase (EC 2.1.2.10), encoded by WP_034292714.1.
- 5-Formyltetrahydrofolate + ATP => ADP + 5,10-Methenyltetrahydrofolate + Phosphate in the cytosol. 5 formethyltetrahydrofolate cyclo ligase (EC 6.3.3.2), encoded by WP_034292714.1.
- 2 H+ + 5,10-Methylenetetrahydrofolate + NADPH => 5-Methyltetrahydrofolate + NADP+ in the cytosol. 5 10 methylenetetrahydrofolatereductase  NADPH (EC 1.5.1.20), encoded by WP_034293557.1.

Subsystem: Folate Metabolism